# Carbon fixation pathways in prokaryotes - Microbacterium oxydans
KEGG pathway moy00720
Organism: Microbacterium oxydans (Prokaryotes > Bacteria > Actinomycetota > Microbacterium)
Derived from the reference map by orthology, which does not show that the pathway is active here.
Class: Metabolism > Energy metabolism

Phosphate acetyltransferase-acetate kinase pathway, acetyl-CoA => acetate (module M00579, complete in this genome):
(1) Acetyl-CoA <=> Acetyl phosphate. Acetyl-CoA + Orthophosphate <=> CoA + Acetyl phosphate (R00230, EC 2.3.1.8). Catalysed by phosphate acetyltransferase: pta (CVS54_02885).
(2) Acetyl phosphate <=> Acetate. ATP + Acetate <=> ADP + Acetyl phosphate (R00315, EC 2.7.2.1). Catalysed by acetate kinase: ackA (CVS54_02884).

Reductive citrate cycle (Arnon-Buchanan cycle) (module M00173, partly present):
(1) Acetyl-CoA => Pyruvate. Reaction R01196 or R10866. No gene is listed for this step.
(2) Pyruvate => Phosphoenolpyruvate. Reaction R00199 or R00206. No gene is listed for this step.
(3) Phosphoenolpyruvate => Oxaloacetate. Orthophosphate + Oxaloacetate <=> H2O + Phosphoenolpyruvate + CO2 (R00345, EC 4.1.1.31). Catalysed by phosphoenolpyruvate carboxylase: ppc (CVS54_02564).
  Alternative to steps 2-3: Pyruvate => Oxaloacetate. ATP + Pyruvate + HCO3- <=> ADP + Orthophosphate + Oxaloacetate (R00344, EC 6.4.1.1). Catalysed by pyruvate carboxylase: accA1_1 (CVS54_01468).
(4) Oxaloacetate => (S)-Malate. (S)-Malate + NAD+ <=> Oxaloacetate + NADH + H+ (R00342, EC 1.1.1.37). Catalysed by malate dehydrogenase: mdh (CVS54_00649).
(5) (S)-Malate <=> Fumarate. (S)-Malate <=> Fumarate + H2O (R01082, EC 4.2.1.2). Catalysed by fumarate hydratase, class II: fumC (CVS54_02524).
(6) Fumarate <=> Succinate. Quinone + Succinate <=> Hydroquinone + Fumarate (R02164, EC 1.3.5.1). Catalysed by succinate dehydrogenase flavoprotein subunit: sdhA_1 (CVS54_00804), sdhA_2 (CVS54_01228); succinate dehydrogenase iron-sulfur subunit: sdhB (CVS54_01227); succinate dehydrogenase cytochrome b subunit: sdhC (CVS54_01230); succinate dehydrogenase membrane anchor subunit: CVS54_01229.
(7) Succinate => Succinyl-CoA. ATP + Succinate + CoA <=> ADP + Orthophosphate + Succinyl-CoA (R00405, EC 6.2.1.5). Catalysed by succinyl-CoA synthetase alpha subunit: sucD (CVS54_01070); succinyl-CoA synthetase beta subunit: sucC (CVS54_01069).
(8) Succinyl-CoA => 2-Oxoglutarate. Reaction R01197. No gene is listed for this step.
(9) 2-Oxoglutarate => Isocitrate. Isocitrate + NADP+ <=> 2-Oxoglutarate + CO2 + NADPH + H+ (R00267, EC 1.1.1.42). Catalysed by isocitrate dehydrogenase: icd (CVS54_01084).
(10) Isocitrate => cis-Aconitate. Isocitrate <=> cis-Aconitate + H2O (R01900, EC 4.2.1.3). Catalysed by aconitate hydratase: acnA (CVS54_01783).
(11) cis-Aconitate => Citrate. Citrate <=> cis-Aconitate + H2O (R01325, EC 4.2.1.3). Catalysed by aconitate hydratase: acnA.
(12) Citrate => (3S)-Citryl-CoA. Reaction R01322. No gene is listed for this step.
(13) (3S)-Citryl-CoA => Oxaloacetate + Acetyl-CoA. Reaction R00354. No gene is listed for this step.

Further reactions:
  Acetoacetyl-CoA => Acetyl-CoA. 2 Acetyl-CoA <=> CoA + Acetoacetyl-CoA (R00238, EC 2.3.1.9). Catalysed by acetyl-CoA C-acetyltransferase: CVS54_02106.
  10-Formyltetrahydrofolate => 5,10-Methenyltetrahydrofolate. 5,10-Methenyltetrahydrofolate + H2O <=> 10-Formyltetrahydrofolate + H+ (R01655, EC 3.5.4.9). Catalysed by methylenetetrahydrofolate dehydrogenase (NADP+) / methenyltetrahydrofolate cyclohydrolase: folD (CVS54_01099).
  5,10-Methenyltetrahydrofolate => 5,10-Methylenetetrahydrofolate. 5,10-Methylenetetrahydrofolate + NADP+ <=> 5,10-Methenyltetrahydrofolate + NADPH (R01220, EC 1.5.1.5). Catalysed by methylenetetrahydrofolate dehydrogenase (NADP+) / methenyltetrahydrofolate cyclohydrolase: folD.
  Acetate => Acetyl-CoA. ATP + Acetate + CoA <=> AMP + Diphosphate + Acetyl-CoA (R00235, EC 6.2.1.1). Catalysed by acetyl-CoA synthetase: acsA_1 (CVS54_01531), acsA_2 (CVS54_02860), acsA_4 (CVS54_03619).

Modules complete in this genome:
  Phosphate acetyltransferase-acetate kinase pathway, acetyl-CoA => acetate (M00579)
